Histidine metabolism in unclassified Clostridiales Family XIII. Incertae Sedis (metagenomic species pangenome msp_0793)
Subsystem of Gut microbiome atlas model msp_0793, a genome-scale metabolic model of unclassified Clostridiales Family XIII. Incertae Sedis (metagenomic species pangenome msp_0793). It holds 13 reactions.
The model file names no subsystems; reactions are grouped by the subsystem or pathway that their identifiers have in BiGG, VMH, KEGG or MetaCyc, so a group may be only a fragment of its pathway.

reaction | equation | compartment | EC | gene rule | PMID
rxn00789: 1-(5-Phospho-D-ribosyl)-ATP:pyrophosphate phosphoribosyl-transferase | ATP + PRPP -> PPi + Phosphoribosyl-ATP | cytosol | 2.4.2.17 | - | -
rxn02834: Phosphoribosyl-ATP pyrophosphohydrolase | H2O + Phosphoribosyl-ATP -> PPi + Phosphoribosyl-AMP | cytosol | 3.6.1.31 | - | -
rxn02835: 1-(5-phospho-D-ribosyl)-AMP 1,6-hydrolase | H2O + Phosphoribosyl-AMP <-> phosphoribosylformiminoaicar-phosphate | cytosol | 3.5.4.19 | - | -
rxn03175: N-(5'-Phospho-D-ribosylformimino)-5-amino-1- | phosphoribosylformiminoaicar-phosphate <-> phosphoribulosylformimino-AICAR-phosphate | cytosol | 5.3.1.16 | - | -
rxn03135: Imidazole-glycerol-3-phosphate synthase | L-Glutamine + phosphoribulosylformimino-AICAR-phosphate -> L-Glutamate + H+ + D-erythro-imidazol-glycerol-phosphate + AICAR | cytosol | 2.4.2.-, 4.1.3.-, 4.3.2.10 | - | -
rxn01639: N-Formimino-L-glutamate formiminohydrolase | L-Glutamate + Formamide -> H2O + N-Formimino-L-glutamate | cytosol | 3.5.3.8 | - | -
rxn02320: 5-Amino-2-oxopentanoate:2-oxoglutarate aminotransferase | 2-Oxoglutarate + L-histidinol-phosphate <-> L-Glutamate + imidazole acetol-phosphate | cytosol | 2.6.1.9 | - | -
rxn02473: D-erythro-1-(Imidazol-4-yl)glycerol 3-phosphate hydro-lyase | D-erythro-imidazol-glycerol-phosphate -> H2O + imidazole acetol-phosphate | cytosol | 4.2.1.19 | - | -
rxn00865: Nalpha-(beta-alanyl)-L-histidine hydrolase | H2O + Carnosine <-> beta-Alanine + L-Histidine | cytosol | 3.4.13.3, 3.4.13.20 | - | -
rxn02353: beta-Alanyl-N(pai)-methyl-L-histidine hydrolase | H2O + Anserine <-> beta-Alanine + 1-Methylhistidine | cytosol | 3.4.13.5, 3.4.13.20 | - | -
rxn01642: 4-imidazolone-5-propanoate amidohydrolase | H2O + 4-Imidazolone-5-propanoate -> N-Formimino-L-glutamate | cytosol | 3.5.2.7 | - | -
rxn02160: L-Histidinol-phosphate phosphohydrolase | H2O + L-histidinol-phosphate -> Phosphate + H+ + L-Histidinol | cytosol | 3.1.3.15 | - | -
rxn02853: Imidazole acetaldehyde:NAD+ oxidoreductase | H2O + NAD + Imidazole acetaldehyde -> NADH + 2 H+ + 4-Imidazoleacetate | cytosol | 1.2.1.3 | - | -